# Variovorax paradoxus 369MFTsu5.1

Carbohydrate-active enzymes of this genome, by CAZy family (locus or protein name [GenBank protein]).
Taxonomy ID: 34073
Lineage: cellular organisms; Bacteria; Pseudomonadati; Pseudomonadota; Betaproteobacteria; Burkholderiales; Comamonadaceae; Variovorax
Glycoside Hydrolases (GH) in 37 proteins; GlycosylTransferases (GT) in 46 proteins; Polysaccharide Lyases (PL) in 1 proteins; Carbohydrate Esterases (CE) in 3 proteins; Carbohydrate-Binding Modules (CBM) in 10 proteins

GH3 (3): ABL850_15230 [XPG97855.1]; ABL850_06625 (NagZ) [XPH01323.1]; ABL850_27630 [XPH03593.1]
GH13 (6): ABL850_10020 [XPH01971.1]; ABL850_02070 [XPH00449.1]; ABL850_10070 (TreS) [XPH01981.1]; ABL850_10065 [XPH01980.1]; ABL850_27605 [XPH03588.1]; ABL850_10015 [XPH01970.1]
GH15 (2): ABL850_27620 [XPH03591.1]; ABL850_04510 [XPH00914.1]
GH23 (4): ABL850_17170 [XPG98233.1]; ABL850_04540 [XPH00920.1]; ABL850_15045 [XPG97818.1]; ABL850_21130 [XPG99000.1]
GH23+CBM50 (1): ABL850_11370 [XPH02226.1]
GH24 (2): ABL850_15525 [XPG97912.1]; ABL850_14695 [XPG97750.1]
GH73 (1): ABL850_21030 (FlgJ) [XPG98980.1]
GH77+GH13 (1): ABL850_10090 [XPH02609.1]
GH102 (2): ABL850_25830 [XPG99891.1]; ABL850_02590 [XPH00549.1]
GH103 (2): ABL850_04730 [XPH00958.1]; ABL850_16935 (MltB) [XPG98188.1]
GH144 (1): ABL850_27625 [XPH03592.1]
GH176 (1): ABL850_03180 [XPH00659.1]
GH186 (1): ABL850_16365 [XPG98076.1]
GHnc (2): ABL850_05555 [XPH01117.1]; ABL850_19485 [XPG98683.1]
GT1 (1): ABL850_19575 [XPG98701.1]
GT2 (12): ABL850_03515 [XPH00724.1]; ABL850_27140 [XPH03501.1]; ABL850_03500 [XPH00721.1]; ABL850_03495 [XPH00720.1]; ABL850_19780 [XPG98740.1]; ABL850_21415 [XPG99055.1]; ABL850_12725 [XPH02481.1]; ABL850_00855 [XPH00212.1]; ABL850_09830 [XPH01933.1]; ABL850_04395 (MdoH) [XPH00891.1]; ABL850_11130 [XPH02184.1]; ABL850_03505 [XPH00722.1]
GT2+GT2 (1): ABL850_03535 [XPH00728.1]
GT2+GT4 (1): ABL850_03465 [XPH00714.1]
GT4 (8): ABL850_09840 [XPH01935.1]; ABL850_15980 [XPG98001.1]; ABL850_05550 [XPH01116.1]; ABL850_03460 [XPH00713.1]; ABL850_03475 [XPH00716.1]; ABL850_10440 (SenB) [XPH02051.1]; ABL850_15960 [XPG97997.1]; ABL850_03175 [XPH02572.1]
GT4+GT2 (1): ABL850_03530 [XPH00727.1]
GT4+GTnc (1): ABL850_03450 [XPH00711.1]
GT5 (1): ABL850_02050 (GlgA) [XPH00445.1]
GT14 (1): ABL850_30495 [XPH02706.1]
GT19 (1): ABL850_12390 (LpxB) [XPH02417.1]
GT20 (1): ABL850_04505 (OtsA) [XPH00913.1]
GT28 (2): ABL850_04175 (MurG) [XPH00850.1]; ABL850_24990 [XPG99726.1]
GT30 (1): ABL850_18665 [XPG98526.1]
GT35 (1): ABL850_02045 [XPH00444.1]
GT51 (4): ABL850_00095 [XPH00062.1]; ABL850_05275 [XPH01063.1]; ABL850_00120 [XPH00067.1]; ABL850_04250 [XPH00864.1]
GT84+GH189+GH94 (1): ABL850_33235 [XPH03191.1]
GT104 (1): ABL850_08515 (EarP) [XPH01688.1]
GT119 (2): ABL850_04170 (FtsW) [XPH00849.1]; ABL850_04285 (RodA) [XPH00871.1]
GTnc (1): ABL850_09835 [XPH01934.1]
GTnc+GTnc (1): ABL850_11145 [XPH02187.1]
PL10 (1): ABL850_06355 [XPH01273.1]
CE4 (2): ABL850_19680 (PuuE) [XPG98721.1]; ABL850_12705 [XPH02477.1]
CE11 (1): ABL850_04205 (LpxC) [XPH00856.1]
CBM48+GH13 (5): ABL850_02060 (GlgX) [XPH00447.1]; ABL850_02065 (GlgB) [XPH00448.1]; ABL850_10080 (GlgX) [XPH01983.1]; ABL850_10060 (GlgB) [XPH01979.1]; ABL850_10085 (TreZ) [XPH01984.1]
CBM50 (3): ABL850_24820 (LysM) [XPG99693.1]; ABL850_08625 [XPH01708.1]; ABL850_25640 [XPG99853.1]
CBMnc (1): ABL850_01830 [XPH00402.1]